Glutathione biosynthesis in Paracidovorax wautersii

Class: Sulfur metabolism. Proteins placed by automatic annotation (unreviewed entries).

Sub-pathway: glutathione from L-cysteine and L-glutamate
Step 1 of 2: glutamate--cysteine ligase (EC 6.3.2.2). Genes: gshA (SAMN04489711_101296, A0A1I1ZUU7)
  L-cysteine + L-glutamate + ATP = gamma-L-glutamyl-L-cysteine + ADP + phosphate + H(+) [RHEA:13285]
Step 2 of 2: glutathione synthase (EC 6.3.2.3). Genes: gshB (SAMN04489711_102461, A0A1I2B7X5)
  gamma-L-glutamyl-L-cysteine + glycine + ATP = glutathione + ADP + phosphate + H(+) [RHEA:13557]
